Pathway: Inositol phosphate metabolism - Salinibacter ruber DSM 13855
KEGG pathway sru00562
Organism: Salinibacter ruber DSM 13855 (Prokaryotes > Bacteria > Rhodothermota > Salinibacter)
Projected from a reference pathway through KEGG orthologs, so not all of it need apply to this organism.
Class: Metabolism > Carbohydrate metabolism

[Reactions]
  1D-myo-Inositol 3-phosphate => myo-Inositol. 1D-myo-Inositol 3-phosphate + H2O <=> myo-Inositol + Orthophosphate (R01187, EC 3.1.3.25). Catalysed by myo-inositol-1(or 4)-monophosphatase: SRU_0531.
  Inositol 1-phosphate => myo-Inositol. Inositol 1-phosphate + H2O <=> myo-Inositol + Orthophosphate (R01185, EC 3.1.3.25). Catalysed by myo-inositol-1(or 4)-monophosphatase: SRU_0531.
  Glycerone phosphate => D-Glyceraldehyde 3-phosphate. D-Glyceraldehyde 3-phosphate <=> Glycerone phosphate (R01015, EC 5.3.1.1). Catalysed by triosephosphate isomerase (TIM): tpiA (SRU_1905).
  myo-Inositol 4-phosphate => myo-Inositol. myo-Inositol 4-phosphate + H2O <=> myo-Inositol + Orthophosphate (R01186, EC 3.1.3.25). Catalysed by myo-inositol-1(or 4)-monophosphatase: SRU_0531.
